Pyruvate metabolism in Fulvimarina pelagi HTCC2506
Subsystem of AGORA2 Fulvimarina pelagi HTCC2506, a genome-scale metabolic model of Fulvimarina pelagi HTCC2506, version 2.01. It holds 13 reactions and 18 genes.

- Acetaldehyde + CoA + NAD+ <=> Acetyl-CoA + H+ + NADH in the cytosol. acetaldehyde dehydrogenase (acetylating) (EC 1.2.1.10), no gene assigned.
- Acetyl-CoA + Carboxybiotin-carboxyl-carrier protein => Holocarboxylase (biotin covalent bound to Lys residue of apoC) + Malonyl-CoA in the cytosol. Acetyl-CoA:carbon-dioxide ligase (ADP-forming) (EC 6.4.1.2), encoded by FP2506_RS09410 and FP2506_RS04905.
- Acetyl phosphate + H2O => Acetate + H+ + phosphate in the cytosol. acylphosphatase (2) (EC 3.6.1.7), encoded by FP2506_RS07270.
- CO2 + NADH + Succinyl-CoA => 2-Oxoglutarate + CoA + NAD+ in the cytosol. 2-Oxogluterate synthase (EC 1.2.4.2, 1.8.1.4, 2.3.1.61), encoded by FP2506_RS03055 or FP2506_RS03075 or FP2506_RS03060.
- D-Glyceraldehyde + H+ + NADH <=> Glycerol + NAD+ in the cytosol. alcohol dehydrogenase (glycerol) (EC 1.1.1.1), encoded by FP2506_RS01985 or FP2506_RS16805 or FP2506_RS11055 or FP2506_RS08255 or FP2506_RS02370.
- (S)-lactaldehyde + NADP+ <=> H+ + methylglyoxal + NADPH in the cytosol. (S)-Lactaldehyde:NADP+ oxidoreductase (EC 1.1.1.283, 1.2.1.49), encoded by FP2506_RS05365.
- Reduced glutathione + methylglyoxal => (R)-S-lactoylglutathionate(1-) in the cytosol. Lactoylglutathione Lyase (EC 4.4.1.5), encoded by FP2506_RS09370 or FP2506_RS15540.
- H2O + (R)-S-lactoylglutathionate(1-) => Reduced glutathione + H+ + D-lactate in the cytosol. Hydroxyacylglutathione Hydrolase (EC 3.1.2.6), encoded by FP2506_RS16425.
- H2O + (S)-lactaldehyde + NAD+ => 2 H+ + L-lactate + NADH in the cytosol. Lactaldehyde Dehydrogenase (EC 1.2.1.22), encoded by FP2506_RS10900 and FP2506_RS10900.
- 2 Ferricytochrome c + L-lactate => 2 Ferrocytochrome C + 2 H+ + Pyruvate in the cytosol. L-Lactate dehydrogenase, irreversible, encoded by FP2506_RS13490.
- L-lactate + Ubiquinone-8 => Pyruvate + Ubiquinol-8 in the cytosol. L-Lactate dehydrogenase (ubiquinone) (EC 1.1.2.3), encoded by FP2506_RS13490.
- L-lactate + Menaquinone 8 => Menaquinol 8 + Pyruvate in the cytosol. L-Lactate dehydrogenase (menaquinone) (EC 1.1.2.3), encoded by FP2506_RS13490.
- H+ + Oxaloacetate + phosphate <=> CO2 + H2O + Phosphoenolpyruvate in the cytosol. phosphoenolpyruvate carboxylase, reversible (EC 4.1.1.31), encoded by FP2506_RS00340.

Genes: FP2506_RS09410, FP2506_RS04905, FP2506_RS07270, FP2506_RS03055, FP2506_RS03075, FP2506_RS03060, FP2506_RS01985, FP2506_RS16805, FP2506_RS11055, FP2506_RS08255, FP2506_RS02370, FP2506_RS16425, FP2506_RS05365, FP2506_RS10900, FP2506_RS09370, FP2506_RS15540, FP2506_RS13490, FP2506_RS00340